Hydrogen sulfide biosynthesis in Sulfobacillus acidophilus DSM 10332

Class: Sulfur metabolism. Proteins placed by automatic annotation (unreviewed entries).

Sub-pathway: sulfite from sulfate
Step 1 of 3: sulfate adenylyltransferase (EC 2.7.7.4). Genes: sat (Sulac_2901, G8TZN2)
  sulfate + ATP + H(+) = adenosine 5'-phosphosulfate + diphosphate [RHEA:18133]
